Organism: Physcomitrium patens
Source: MapMan bin assignment (PLAZA 5.0)

Genes assigned to this bin (2):
- LOC112293732 (sodium/hydrogen exchanger 8)
- LOC112275346 (sodium/hydrogen exchanger 8)

MapMan bin: External stimuli response > salinity > SOS (Salt Overly Sensitive) signalling pathway > sodium:proton antiporter (SOS1)
Identifier: 26.6.1.2
Parent bin: External stimuli response > salinity > SOS (Salt Overly Sensitive) signalling pathway
